AGORA2 Lachnospira multipara ATCC 19207: Lipopolysaccharide biosynthesis
Organism: Lachnospira multipara ATCC 19207
4 reactions and 4 genes.
Reactions are grouped by the subsystem they have in other AGORA2 strains.

1. D-glycero-D-manno-heptose 1,7-bisphosphate phosphatase (GMHEPPA), EC 3.1.3.82, 3.1.3.83
   D-Glycero-D-manno-heptose 1,7-bisphosphate + H2O → D-Glycero-D-manno-heptose 1-phosphate + phosphate  (cytoplasm)
   Genes: g.209041.CDS.2450

2. heptosyltransferase II (LPS core synthesis) (HEPT2), EC 2.4.1.-
   ADP-L-glycero-D-manno-heptose + heptosyl-kdo2-lipidA → ADP + H+ + heptosyl-heptosyl-kdo2-lipidA  (cytoplasm)
   Genes: g.209041.CDS.2106

3. 3-deoxy-manno-octulosonate cytidylyltransferase (KDOCT2), EC 2.7.7.38
   CTP + 3-Deoxy-D-manno-2-octulosonate → CMP-3-deoxy-D-manno-octulosonate + Diphosphate  (cytoplasm)
   Genes: g.209041.CDS.1839

4. dTDP-4-dehydrorhamnose reductase, reversible (TDPDRRr), EC 1.1.1.133
   dTDP-4-dehydro-6-deoxy-L-mannose(2-) + H+ + NADPH ⇌ dTDP-L-rhamnose + NADP+  (cytoplasm)
   Genes: g.209041.CDS.1604 or g.209041.CDS.1604

Genes: g.209041.CDS.2450, g.209041.CDS.2106, g.209041.CDS.1839, g.209041.CDS.1604